# DIPK1A
Organism: Homo sapiens
Evidence: text mining, prediction, high-throughput screens or automatic expansion of pathway diagrams; not curated as such by hand
Identifier: Q5T7M9
Protein name: Divergent protein kinase domain 1A

Text-mined or predicted regulation:
Transcription factors without a cited paper, each regulates transcription of DIPK1A: BACH2, PAX8, RELB, TERF2 [ReMap, DoRothEA confidence D]; CEBPA, CTCF, E2F1, E2F4, EGR1, ETS1, GATA3, HNF4A, RUNX1, SPI1, STAT1 [PAZAR, DoRothEA confidence D]; FOXA1 [JASPAR, PAZAR, DoRothEA confidence C]; MITF [ARACNe-GTEx, PAZAR, DoRothEA confidence D]; RAD21 [ENCODE-proximal]